Organism: Helopsaltes ochotensis. Proteins placed by automatic annotation (unreviewed entries).

Member: N-acylneuraminate cytidylyltransferase (EC 2.7.7.43). Genes: Cmas (LOCOCH_R12908, A0A7L1S7B7)
  an N-acylneuraminate + CTP = a CMP-N-acyl-beta-neuraminate + diphosphate [RHEA:11344]

Pathway: N-acetylneuraminate metabolism (amino-sugar metabolism) in Helopsaltes ochotensis.
